MapMan bin: Lipid metabolism > phytosterol biosynthesis > phytosterol esterification > phospholipid:sterol acyltransferase
Species: Davidia involucrata
Database: MapMan bin assignment (PLAZA 5.0)
Identifier: 5.5.4.1
Parent bin: Lipid metabolism > phytosterol biosynthesis > phytosterol esterification

Genes assigned to this bin (1):
- Dinv16378
